Organism: Oropetium thomaeum
Source: MapMan bin assignment (PLAZA 5.0)

Genes assigned to this bin (4):
Ot_Chr2_gn32852, Ot_Chr4_g00989, Ot_Chr5_g15405, Ot_Chr7_g10116

MapMan bin: Multi-process regulation > phosphatidylinositol and inositol phosphate system > degradation > phosphatidylinositol phospholipase C (PI-PLC)
Identifier: 27.5.2.8
Parent bin: Multi-process regulation > phosphatidylinositol and inositol phosphate system > degradation
